L-proline biosynthesis in Musa acuminata AAA Group

Class: Amino-acid biosynthesis. Proteins placed by automatic annotation (unreviewed entries).

Sub-pathway: L-glutamate 5-semialdehyde from L-glutamate
Step 2 of 2: glutamate-5-semialdehyde dehydrogenase (EC 1.2.1.41); glutamate 5-kinase (EC 2.7.2.11). Genes: P5CS (I6NFN0)
  L-glutamate 5-semialdehyde + phosphate + NADP(+) = L-glutamyl 5-phosphate + NADPH + H(+) [RHEA:19541]
  L-glutamate + ATP = L-glutamyl 5-phosphate + ADP [RHEA:14877]
